FAD biosynthesis in Martinezella multihospitum

Class: Cofactor biosynthesis. Proteins placed by automatic annotation (unreviewed entries).

Sub-pathway: FAD from FMN
Step 1 of 1: FAD synthase (EC 2.7.7.2); riboflavin kinase (EC 2.7.1.26). Genes: GA0061103_2686 (A0A1C3UV15)
  FMN + ATP + H(+) = FAD + diphosphate [RHEA:17237]
  riboflavin + ATP = FMN + ADP + H(+) [RHEA:14357]
